Glutathione biosynthesis in Chelonoidis abingdonii

Class: Sulfur metabolism. Proteins placed by automatic annotation (unreviewed entries).

Sub-pathway: glutathione from L-cysteine and L-glutamate
Step 1 of 2: glutamate--cysteine ligase (EC 6.3.2.2). Genes: ENSCABG00000019849.1 (A0A8C0J4S0), GCLC (A0A8C0J5S0)
  L-cysteine + L-glutamate + ATP = gamma-L-glutamyl-L-cysteine + ADP + phosphate + H(+) [RHEA:13285]
Step 2 of 2: glutathione synthase (EC 6.3.2.3). Genes: GSS (A0A8C0IZ24)
  gamma-L-glutamyl-L-cysteine + glycine + ATP = glutathione + ADP + phosphate + H(+) [RHEA:13557]
  gamma-L-glutamyl-(2S)-2-aminobutanoate + glycine + ATP = ophthalmate + ADP + phosphate + H(+) [RHEA:72075]

Not placed at a step:
Other members. Genes: GCLM (A0A8C0GHT4)
